A KEGG organism pathway
Organism: Natronoglycomyces albus (Prokaryotes > Bacteria > Actinomycetota > Natronoglycomyces)
The steps and any description are KEGG's general ones. This genome's genes are matched to them by orthology.

Interactions and regulation (reference wiring, genes placed by orthology)
  Orthophosphate is linked to JQS30_01840 [senX3] (relation type not given).
  JQS30_01840 [senX3] activates JQS30_01845 [regX3] by phosphorylation.
  JQS30_01845 [regX3] induces expression of JQS30_04230 [ALP], pstS and JQS30_01840 [senX3].
  JQS30_07400 [desK] activates JQS30_07395 [desR] by phosphorylation.
  JQS30_03225 [mtrB] activates JQS30_03220 [mtrA] by phosphorylation.
  JQS30_03220 [mtrA] induces expression of dnaA.

Genes
  JQS30_04230: alkaline phosphatase [K01077; EC 3.1.3.1]
  JQS30_01840: two-component sensor histidine kinase [K07768; EC 2.7.13.3]
  JQS30_01845: response regulator transcription factor [K07776]
  pstS (JQS30_00215): phosphate ABC transporter substrate-binding protein PstS [K02040]
  pstS (JQS30_03910): phosphate ABC transporter substrate-binding protein PstS [K02040]
  JQS30_08470: heme A synthase [K02259; EC 1.17.99.9]
  JQS30_11580: trypsin-like peptidase domain-containing protein [K08372; EC 3.4.21.-]
  JQS30_12570: trypsin-like peptidase domain-containing protein [K08372; EC 3.4.21.-]
  JQS30_03225: HAMP domain-containing histidine kinase [K07654; EC 2.7.13.3]
  JQS30_03220: response regulator transcription factor [K07670]
  dnaA (JQS30_00005): chromosomal replication initiator protein DnaA [K02313]
  JQS30_01150: endonuclease/exonuclease/phosphatase family protein [K18353]
  JQS30_06000: lantibiotic dehydratase [K20483; EC 3.13.2.4]
  JQS30_06005: lanthionine synthetase C family protein [K20484; EC 3.13.2.4]
  JQS30_05490: NAD-dependent malic enzyme [K00027; EC 1.1.1.38]
  JQS30_04580: response regulator transcription factor [K07684]
  JQS30_07400: hypothetical protein [K07778; EC 2.7.13.3]
  JQS30_07395: response regulator transcription factor [K07693]
  JQS30_00465: TadA family conjugal transfer-associated ATPase [K02283; EC 7.4.2.8]
  JQS30_00460: type II secretion system F family protein [K12510]
  glnA (JQS30_05130): type I glutamate--ammonia ligase [K01915; EC 6.3.1.2]
  JQS30_05910: glutamine synthetase [K01915; EC 6.3.1.2]
  JQS30_03410: acetyl-CoA C-acetyltransferase [K00626; EC 2.3.1.9]
  JQS30_05315: Crp/Fnr family transcriptional regulator [K10914]
  JQS30_12950: Crp/Fnr family transcriptional regulator [K10914]
  JQS30_14495: Crp/Fnr family transcriptional regulator [K10914]
  JQS30_07195: cytochrome ubiquinol oxidase subunit I [K00425; EC 7.1.1.7]
  cydB (JQS30_07200): cytochrome d ubiquinol oxidase subunit II [K00426; EC 7.1.1.7]
  JQS30_04395: phosphotyrosine protein phosphatase [K25307; EC 3.1.3.48]

This pathway is Two-component system - Natronoglycomyces albus.
KEGG pathway nav02020
Class: Environmental Information Processing > Signal transduction

Two-component signal transduction systems enable bacteria to sense, respond, and adapt to changes in their environment or in their intracellular state. Each two-component system consists of a sensor protein-histidine kinase (HK) and a response regulator (RR). In the prototypical two-component pathway, the sensor HK phosphorylates its own conserved His residue in response to a signal(s) in the environment. Subsequently, the phosphoryl group of HK is transferred onto a specific Asp residue on the RR. The activated RR can then effect changes in cellular physiology, often by regulating gene expression. Two-component pathways thus often enable cells to sense and respond to stimuli by inducing changes in transcription.
